MapMan bin: Chromatin organisation > post-translational histone modification > histone acetylation > NuA4 histone acetyltransferase complex > Piccolo module > acetyltransferase component HAM
Species: Trochodendron aralioides
Database: MapMan bin assignment (PLAZA 5.0)
Identifier: 12.3.1.1.1.3
Parent bin: Chromatin organisation > post-translational histone modification > histone acetylation > NuA4 histone acetyltransferase complex > Piccolo module

Genes assigned to this bin (4):
- TAR628G0303
- TAR381G0924
- TAR376G0202
- TAR625G0616
